# Protein biosynthesis > ribosome biogenesis > large ribosomal subunit (LSU) > LSU processome > pre-60S ribosomal subunit nuclear assembly > assembly factor (NOP16)

Organism: Ceratophyllum demersum
Source: MapMan bin assignment (PLAZA 5.0)

Genes assigned to this bin (1):
- CDE05G0468

Identifier: 17.1.2.2.1.6
Parent bin: Protein biosynthesis > ribosome biogenesis > large ribosomal subunit (LSU) > LSU processome > pre-60S ribosomal subunit nuclear assembly
